AMP biosynthesis via salvage pathway in Sphingobium lactosutens DS20

Class: Purine metabolism. Proteins placed by automatic annotation (unreviewed entries).

Sub-pathway: AMP from ADP
Step 1 of 1: adenylate kinase (EC 2.7.4.3). Genes: adk (RLDS_19975, T0HHD2)
  AMP + ATP = 2 ADP [RHEA:12973]

Sub-pathway: AMP from adenine
Step 1 of 1: adenine phosphoribosyltransferase (EC 2.4.2.7). Genes: apt (RLDS_26595, T0HEK6)
  AMP + diphosphate = 5-phospho-alpha-D-ribose 1-diphosphate + adenine [RHEA:16609]
